# Protein modification > S-nitrosylation > S-nitrosoglutathione reductase (GSNOR)

Organism: Prasinoderma coloniale
Source: MapMan bin assignment (PLAZA 5.0)

Genes assigned to this bin (1):
- PRCOL_00003320

Identifier: 18.7.1
Parent bin: Protein modification > S-nitrosylation
